# Porphyrin metabolism - Pseudosulfitobacter sp. DSM 107133
KEGG pathway psdm00860
Organism: Pseudosulfitobacter sp. DSM 107133
Projected from a reference pathway through KEGG orthologs, so not all of it need apply to this organism.
Only part of this genome's gene assignments is listed here.
Class: Metabolism > Metabolism of cofactors and vitamins

Porphyrins are a group of chemical compounds with the backbone ring structure consisting of four linked pyrrole units. Metal complexes of porphyrins, as well as those of corrinoids with the one-carbon shorter ring structure, play important biological roles. They include iron-containing heme, magnesium-containing chlorophyll, nickel-containing coenzyme F430 and cobalt-containing cobamide (such as vitamin B12 coenzyme) as shown in this map.

Reactions
Cobalt-sirohydrochlorin => Cobalt-factor III. Cobalt-sirohydrochlorin + S-Adenosyl-L-methionine <=> Cobalt-factor III + S-Adenosyl-L-homocysteine (R05808, EC 2.1.1.151). Catalysed by precorrin-2/cobalt-factor-2 C20-methyltransferase: cobI_1 (DSM107133_03443).
Cobalt-precorrin 4 => Cobalt-precorrin 5A. Cobalt-precorrin 4 + S-Adenosyl-L-methionine <=> Cobalt-precorrin 5A + S-Adenosyl-L-homocysteine (R05810, EC 2.1.1.271). Catalysed by precorrin-4/cobalt-precorrin-4 C11-methyltransferase: cobM (DSM107133_03448).
Precorrin 2 => Precorrin 3A. S-Adenosyl-L-methionine + Precorrin 2 <=> S-Adenosyl-L-homocysteine + Precorrin 3A + H+ (R03948, EC 2.1.1.130). Catalysed by precorrin-2/cobalt-factor-2 C20-methyltransferase: cobI_1.
Precorrin 4 => Precorrin 5. S-Adenosyl-L-methionine + Precorrin 4 <=> S-Adenosyl-L-homocysteine + Precorrin 5 (R05181, EC 2.1.1.133). Catalysed by precorrin-4/cobalt-precorrin-4 C11-methyltransferase: cobM.
Hydrogenobyrinate a,c diamide => Cob(II)yrinate a,c diamide. Hydrogenobyrinate a,c diamide + Cobalt ion + ATP + H2O <=> Cob(II)yrinate a,c diamide + Orthophosphate + ADP + H+ (R05227, EC 6.6.1.2). Catalysed by cobaltochelatase CobT: cobT (DSM107133_02433).
L-Glutamate => L-Glutamyl-tRNA(Glu). tRNA(Glu) + L-Glutamate + ATP <=> L-Glutamyl-tRNA(Glu) + Diphosphate + AMP (R05578, EC 6.1.1.17). Catalysed by glutamyl-tRNA synthetase: gltX1 (DSM107133_00432), gltX_2 (DSM107133_02278).
Uroporphyrinogen III => Coproporphyrinogen III. Uroporphyrinogen III <=> Coproporphyrinogen III + 4 CO2 (R03197, EC 4.1.1.37). Catalysed by uroporphyrinogen decarboxylase: hemE (DSM107133_03223).
Coproporphyrinogen III => Protoporphyrinogen IX. Coproporphyrinogen III + Oxygen <=> Protoporphyrinogen IX + 2 CO2 + 2 H2O (R03220, EC 1.3.3.3). Catalysed by coproporphyrinogen III oxidase: hemF (DSM107133_00703).
Glycine => 5-Aminolevulinate. Succinyl-CoA + Glycine <=> 5-Aminolevulinate + CoA + CO2 (R00830, EC 2.3.1.37). Catalysed by 5-aminolevulinate synthase: hemA (DSM107133_01704).
Uroporphyrinogen I => Coproporphyrinogen I. Uroporphyrinogen I <=> Coproporphyrinogen I + 4 CO2 (R04972, EC 4.1.1.37). Catalysed by uroporphyrinogen decarboxylase: hemE.
